esterified suberin biosynthesis

Organism: Oryza rufipogon
Source: OrufipogonCyc enzyme list, placed on PMN pathways by enzyme name (computationally predicted pathway/genome database)

Identifier: PWY-7120
Pathway class: Metabolic Clusters; Plant Cell Structures
Linked pathways: 16-hydroxypalmitate -> suberin monomers biosynthesis
Evidence in the reference record: experimental
References: PMID 19759341, 19846769, 17259262

Summary (from the reference record of this pathway):
Suberin is a polymeric plant cell wall constituent mainly found in the epidermal tissues of underground plant parts. Suberin consists of two domains, a polyaromatic and a polyaliphatic domain. The polyaromatics are predominately located within the primary cell wall, and the polyaliphatics are located between the primary cell wall and the plasmalemma. The two domains are supposed to be cross-linked. Esterification of the different aliphatic monomers to the aromatic components and glycerol may be an important means of achieving the cross-linking that is required to form a protective hydrophobic polymeric matrix [PMID 19846769].

Steps:
1. feruloyl-CoA + 16-hydroxypalmitate => coenzyme A + 16-feruloyloxypalmitate (EC 2.3.1.188; RXN-10749)
   enzyme: omega-hydroxypalmitate O-feruloyl transferase, encoded by ORUFI11G15590, ORUFI11G21320, ORUFI01G45770

Genes (3): ORUFI11G15590, ORUFI11G21320, ORUFI01G45770
